Carbon fixation in photosynthetic organisms - Microbacterium rhizosphaerae
KEGG pathway mrg00710
Organism: Microbacterium rhizosphaerae (Prokaryotes > Bacteria > Actinomycetota > Microbacterium)
Projected from a reference pathway through KEGG orthologs, so not all of it need apply to this organism.
Class: Metabolism > Energy metabolism

[CAM (Crassulacean acid metabolism), dark (module M00168, complete in this genome)]
1. Phosphoenolpyruvate + CO2 => Oxaloacetate. Orthophosphate + Oxaloacetate <=> H2O + Phosphoenolpyruvate + CO2 (R00345, EC 4.1.1.31). Catalysed by phosphoenolpyruvate carboxylase: SM116_12400.
2. Oxaloacetate => (S)-Malate. (S)-Malate + NAD+ <=> Oxaloacetate + NADH + H+ (R00342, EC 1.1.1.37). Catalysed by malate dehydrogenase: SM116_00595.

[Reductive pentose phosphate cycle (Calvin cycle) (module M00165, partly present)]
1. CO2 + D-Ribulose 1,5-bisphosphate => 3-Phospho-D-glycerate. Reaction R00024. No gene is listed for this step.
2. 3-Phospho-D-glycerate => 3-Phospho-D-glyceroyl phosphate. ATP + 3-Phospho-D-glycerate <=> ADP + 3-Phospho-D-glyceroyl phosphate (R01512, EC 2.7.2.3). Catalysed by phosphoglycerate kinase: SM116_10250.
3. 3-Phospho-D-glyceroyl phosphate => D-Glyceraldehyde 3-phosphate. D-Glyceraldehyde 3-phosphate + Orthophosphate + NAD+ <=> 3-Phospho-D-glyceroyl phosphate + NADH + H+ (R01061, EC 1.2.1.12). Catalysed by glyceraldehyde 3-phosphate dehydrogenase (phosphorylating): SM116_05275, gap (SM116_10255).
4. D-Glyceraldehyde 3-phosphate <=> Glycerone phosphate (R01015, EC 5.3.1.1). Catalysed by triosephosphate isomerase (TIM): SM116_03840, tpiA (SM116_10245).
5. D-Glyceraldehyde 3-phosphate + Glycerone phosphate => D-Fructose 1,6-bisphosphate. D-Fructose 1,6-bisphosphate <=> Glycerone phosphate + D-Glyceraldehyde 3-phosphate (R01068, EC 4.1.2.13). Catalysed by fructose-bisphosphate aldolase, class II: SM116_05060, fbaA (SM116_12150).
6. D-Fructose 1,6-bisphosphate => D-Fructose 6-phosphate. D-Fructose 1,6-bisphosphate + H2O <=> D-Fructose 6-phosphate + Orthophosphate (R00762, EC 3.1.3.11). Catalysed by fructose-1,6-bisphosphatase II: glpX (SM116_12145).
7. D-Fructose 6-phosphate + D-Glyceraldehyde 3-phosphate <=> D-Erythrose 4-phosphate + D-Xylulose 5-phosphate (R01067, EC 2.2.1.1). Catalysed by transketolase: tkt (SM116_10205).
8. D-Erythrose 4-phosphate + Glycerone phosphate => Sedoheptulose 1,7-bisphosphate. Sedoheptulose 1,7-bisphosphate <=> Glycerone phosphate + D-Erythrose 4-phosphate (R01829, EC 4.1.2.13). Catalysed by fructose-bisphosphate aldolase, class II: SM116_05060, fbaA.
9. From the product of step 7: D-Erythrose 4-phosphate + D-Fructose 6-phosphate => Sedoheptulose 7-phosphate + D-Glyceraldehyde 3-phosphate. Sedoheptulose 7-phosphate + D-Glyceraldehyde 3-phosphate <=> D-Erythrose 4-phosphate + D-Fructose 6-phosphate (R08575, EC 2.2.1.2). Catalysed by transaldolase: tal (SM116_10210), SM116_18130.
10. From the product of step 8: Sedoheptulose 1,7-bisphosphate => Sedoheptulose 7-phosphate. Reaction R01845. No gene is listed for this step.
11. Sedoheptulose 7-phosphate + D-Glyceraldehyde 3-phosphate <=> D-Ribose 5-phosphate + D-Xylulose 5-phosphate (R01641, EC 2.2.1.1). Catalysed by transketolase: tkt.
12. D-Ribose 5-phosphate <=> D-Ribulose 5-phosphate (R01056, EC 5.3.1.6). Catalysed by ribose 5-phosphate isomerase B: SM116_03845, SM116_08195, SM116_17615.
13. From the product of step 11: D-Xylulose 5-phosphate => D-Ribulose 5-phosphate. D-Ribulose 5-phosphate <=> D-Xylulose 5-phosphate (R01529, EC 5.1.3.1). Catalysed by ribulose-phosphate 3-epimerase: rpe (SM116_09710).
14. D-Ribulose 5-phosphate => D-Ribulose 1,5-bisphosphate. Reaction R01523. No gene is listed for this step.

[Modules complete in this genome]
  CAM (Crassulacean acid metabolism), dark (M00168)
